Cell wall organisation > lignin > monolignol glycosylation and deglycosylation > coniferin beta-glucosidase
Brachypodium distachyon, MapMan bin assignment (PLAZA 5.0)

Identifier: 21.6.3.2
Parent bin: Cell wall organisation > lignin > monolignol glycosylation and deglycosylation

Genes assigned to this bin (2):
- LOC100838545 (beta-glucosidase 16)
- LOC100843130 (probable inactive beta-glucosidase 14)
